Organism: Trochodendron aralioides
Source: MapMan bin assignment (PLAZA 5.0)

Component VPS22 (3):
TAR626G1586, TAR626G0395, TAR383G0098

Component VPS36 (1):
TAR633G2177

MapMan bin: Vesicle trafficking > endocytic trafficking > ESCRT-mediated sorting > ESCRT-II complex
Identifier: 22.4.1.2
Parent bin: Vesicle trafficking > endocytic trafficking > ESCRT-mediated sorting
Child terms with annotated genes: Vesicle trafficking > endocytic trafficking > ESCRT-mediated sorting > ESCRT-II complex > component VPS22 (3); Vesicle trafficking > endocytic trafficking > ESCRT-mediated sorting > ESCRT-II complex > component VPS36 (1)
